A KEGG organism pathway
Organism: Campylobacter lari RM2100 (Prokaryotes > Bacteria > Campylobacterota > Campylobacter)
Projected from a reference pathway through KEGG orthologs, so not all of it need apply to this organism.

Reaction sequence 1 (genes listed for only part of it):
Step 1: Ammonia => L-Glutamine. ATP + L-Glutamate + Ammonia <=> ADP + Orthophosphate + L-Glutamine (R00253, EC 6.3.1.2). Catalysed by glutamine synthetase: glnA (CLA_1007).
Step 2: L-Glutamine => Carbamoyl phosphate. 2 ATP + L-Glutamine + HCO3- + H2O <=> 2 ADP + Orthophosphate + L-Glutamate + Carbamoyl phosphate (R00575, EC 6.3.5.5). Catalysed by carbamoyl-phosphate synthase large subunit: carB (CLA_1394); carbamoyl-phosphate synthase small subunit: carA (CLA_0372).
Step 3: Carbamoyl phosphate => L-Citrulline. Reaction R01398. No gene is listed for this step.
Step 4: L-Citrulline => N-(L-Arginino)succinate. ATP + L-Citrulline + L-Aspartate <=> AMP + Diphosphate + N-(L-Arginino)succinate (R01954, EC 6.3.4.5). Catalysed by argininosuccinate synthase: argG (CLA_0754).
Step 5: N-(L-Arginino)succinate => L-Arginine. N-(L-Arginino)succinate <=> Fumarate + L-Arginine (R01086, EC 4.3.2.1). Catalysed by argininosuccinate lyase: argH (CLA_0275).
Step 6: L-Arginine => CO2 + Ammonia. Reaction R13308. No gene is listed for this step.

Further reactions:
- L-Glutamate <=> Ammonia. L-Glutamate + NADP+ + H2O <=> 2-Oxoglutarate + Ammonia + NADPH + H+ (R00248, EC 1.4.1.4). Catalysed by glutamate dehydrogenase (NADP+): gdhA (CLA_1290).
- L-Glutamine => Ammonia. L-Glutamine + H2O <=> L-Glutamate + Ammonia (R00256, EC 3.5.1.2, 6.3.5.5). Catalysed by carbamoyl-phosphate synthase large subunit: carB; carbamoyl-phosphate synthase small subunit: carA; phosphoribosylformylglycinamidine synthase subunit PurQ / glutaminase: purQ (CLA_0707).
- 2-Oxoglutarate => L-Glutamate. L-Aspartate + 2-Oxoglutarate <=> Oxaloacetate + L-Glutamate (R00355, EC 2.6.1.1). Catalysed by aspartate aminotransferase: aspB (CLA_0583).

Name of this pathway: Arginine biosynthesis - Campylobacter lari RM2100
KEGG pathway cla00220
Class: Metabolism > Amino acid metabolism
